A KEGG organism pathway
Organism: Methylovorus glucosotrophus (Prokaryotes > Bacteria > Betaproteobacteria > Methylovorus)
Derived from the reference map by orthology, which does not show that the pathway is active here.

Reactions
- Geranylgeranyl diphosphate => Prephytoene diphosphate. 2 Geranylgeranyl diphosphate <=> Diphosphate + Prephytoene diphosphate (R02065, EC 2.5.1.32). Catalysed by 15-cis-phytoene synthase: Msip34_1420.
- Prephytoene diphosphate => 15-cis-Phytoene. Prephytoene diphosphate <=> Diphosphate + 15-cis-Phytoene (R04218, EC 2.5.1.32). Catalysed by 15-cis-phytoene synthase: Msip34_1420.
- Prephytoene diphosphate => 15-cis-Phytoene. Prephytoene diphosphate <=> all-trans-Phytoene + Diphosphate (R07270, EC 2.5.1.32). Catalysed by 15-cis-phytoene synthase: Msip34_1420.

This pathway is Carotenoid biosynthesis - Methylovorus glucosotrophus.
KEGG pathway mei00906
Class: Metabolism > Metabolism of terpenoids and polyketides
